Protein biosynthesis > translation initiation > Pre-Initiation Complex (PIC) module > eIF2 Met-tRNA binding factor activity > eIF2-alpha kinase regulator (GCN20)
Davidia involucrata, MapMan bin assignment (PLAZA 5.0)

Identifier: 17.4.1.2.7
Parent bin: Protein biosynthesis > translation initiation > Pre-Initiation Complex (PIC) module > eIF2 Met-tRNA binding factor activity

Genes assigned to this bin (1):
- Dinv02365
